Non-phosphorylated Entner-Doudoroff pathway in Pleionea HL-JVS1

Genome GCF_031198435.1 (Gammaproteobacteria); 3 of 11 orthologous groups present.

- Gdh, Glucose 1-dehydrogenase (COG1063; EC 1.1.1.47): Q9312_RS14420 (WP_309201558.1, 343 aa)
- GntF, Gluconate kinase (COG1070; EC 2.7.1.12): Q9312_RS12130 (WP_309201118.1, 530 aa)
- GckA, Glycerate 2-kinase (COG2379; EC 2.7.1.165): Q9312_RS00745 (WP_309202616.1, 476 aa)
Not found in this genome: Gld (COG2303), Gnl (COG3386), GntK (COG3265), Gad (COG4948), CutA (COG1529), CutB (COG1319), CutC (COG2080), GarK (COG1929)
